# Phosphotransferase system (PTS) - Butyrivibrio proteoclasticus
KEGG pathway bpb02060
Organism: Butyrivibrio proteoclasticus (Prokaryotes > Bacteria > Clostridia > Butyrivibrio)
The steps and any description are KEGG's general ones. This genome's genes are matched to them by orthology.
Class: Environmental Information Processing > Membrane transport

The phosphoenolpyruvate (PEP)-dependent phosphotransferase system (PTS) is a major mechanism used by bacteria for uptake of carbohydrates, particularly hexoses, hexitols, and disaccharides, where the source of energy is from PEP. The PTS consists of two general components, enzyme I (EI) and histidine phosphocarrier protein (HPr), and of membrane-bound sugar specific permeases (enzymes II). Each enzyme II (EII) complex consists of one or two hydrophobic integral membrane domains (domains C and D) and two hydrophilic domains (domains A and B). EII complexes may exist as distinct proteins or as a single multidomain protein. The PTS catalyzes the uptake of carbohydrates and their conversion into their respective phosphoesters during transport. There are four successive phosphoryl transfers in the PTS. Initial autophosphorylation of EI, using PEP as a substrate, is followed by transfer of the phosphoryl group from EI to HPr. EIIA catalyzes the self-phosphoryl transfer from HPr after which the phosphoryl group is transferred to histidine or cysteine residues of EIIB. The sugar is transported through the membrane-bound EIIC and is phosphorylated by the appropriate sugar-specific EIIB.

[Interactions and regulation (reference wiring, genes placed by orthology)]
- bpr_I2106 [ptsI] activates bpr_I2105 [ptsH] group (bpr_I2105 [ptsH], bpr_I2159 [ptsH], bpr_I2584 [ptsH], bpr_I2619 [ptsH]) by phosphorylation.
- bpr_I2105 [ptsH] group activates bpr_I2104 [fruA] by phosphorylation.
- pfkB is linked to beta-D-Fructose 1,6-bisphosphate (relation type not given).

[Genes]
- pfkB (bpr_I2103): 1-phosphofructokinase PfkB [K00882; EC 2.7.1.56]
- bpr_I2104: PTS system IIABC fructose-specific family [K02770; EC 2.7.1.202]
- bpr_I2105: PTS system HPr phosphocarrier [K02784]
- bpr_I2106: PTS system I PEP-phosphotransferase [K08483; EC 2.7.3.9]
- bpr_I2159: hypothetical protein [K02784]
- bpr_I2584: phosphocarrier HPr family [K02784]
- bpr_I2619: hypothetical protein [K02784]

[Compounds on the reference map, across all species]
Pyruvate; D-Glucose; Ascorbate; Phosphoenolpyruvate; Sucrose; D-Glucose 6-phosphate; D-Fructose; D-Galactose; N-Acetyl-D-glucosamine; D-Mannose; Cellobiose; Maltose; Lactose; D-Mannose 6-phosphate; D-Glucosamine; D-Glucosamine 6-phosphate; D-Fructose 1,6-bisphosphate; N-Acetyl-D-glucosamine 6-phosphate; Mannitol; D-Mannitol 1-phosphate; alpha,alpha'-Trehalose 6-phosphate; Nitrogen; D-Sorbitol; alpha,alpha-Trehalose; D-Fructose 1-phosphate; Sorbitol 6-phosphate; D-Galactose 6-phosphate; N-Acetyl-D-galactosamine; Salicin; Sorbose; Chitobiose; Galactitol; D-Glucoside; D-Galactosamine; N-Acetylmuramate; Sorbose 1-phosphate; Maltose 6'-phosphate; 2-Amino-2-deoxy-D-gluconate; 6-Phospho-beta-D-glucosyl-(1,4)-D-glucose; Lactose 6'-phosphate; Arbutin; Arbutin 6-phosphate; Salicin 6-phosphate; Galactitol 1-phosphate; N-Acetyl-D-galactosamine 6-phosphate; D-Galactosamine 6-phosphate; 2-O-(alpha-D-Mannosyl)-D-glycerate; L-Ascorbate 6-phosphate; Fructoselysine; Fructoselysine 6-phosphate; Sucrose 6-phosphate; N-Acetylmuramic acid 6-phosphate; 2-O-(6-Phospho-alpha-mannosyl)-D-glycerate; D-Glucosaminate-6-phosphate; Glucoselysine; Glucoselysine-6-phosphate; N,N'-Diacetylchitobiose 6'-phosphate

[Related pathways]
- Fructose and mannose metabolism
